Regulon: Prupe.6G165700 targets
Species: Prunus persica
Database: PlantRegMap
Method: promoter motif matches that lie in conserved elements or pass the FunTFBS conservation filter

Targets with a functional binding site (FunTFBS) (89):
Prupe.6G277000, Prupe.8G178300, Prupe.7G145400, Prupe.3G024000, Prupe.2G216700, Prupe.1G052000, Prupe.4G282400, Prupe.4G246000, Prupe.8G151400, Prupe.4G042400, Prupe.2G189700, Prupe.1G312500, Prupe.4G069200, Prupe.2G107600, Prupe.6G363000, Prupe.7G145300, Prupe.4G138800, Prupe.6G213200, Prupe.1G261500, Prupe.3G066700, Prupe.6G217800, Prupe.1G233900, Prupe.1G516100, Prupe.6G087200, Prupe.5G175700,
Prupe.1G548500, Prupe.8G241900, Prupe.4G278200, Prupe.2G098500, Prupe.5G208900, Prupe.1G135500, Prupe.3G065900, Prupe.4G023200, Prupe.5G206900, Prupe.4G206100, Prupe.7G216200, Prupe.1G094400, Prupe.6G285800, Prupe.1G572500, Prupe.5G190400, Prupe.5G158900, Prupe.3G313500, Prupe.3G051500, Prupe.1G210800, Prupe.3G010800, Prupe.8G043000, Prupe.3G065700, Prupe.7G203000, Prupe.5G203100, Prupe.4G215500,
Prupe.4G107400, Prupe.1G417900, Prupe.6G194700, Prupe.7G039400, Prupe.5G220200, Prupe.6G077000, Prupe.3G001000, Prupe.8G189400, Prupe.4G217600, Prupe.4G051200, Prupe.8G206700, Prupe.2G216800, Prupe.5G198000, Prupe.8G237000, Prupe.7G068000, Prupe.6G362000, Prupe.5G110200, Prupe.7G238600, Prupe.3G284000, Prupe.8G199700, Prupe.2G072000, Prupe.1G460200, Prupe.4G275000, Prupe.4G279300, Prupe.3G014400,
Prupe.6G250900, Prupe.4G107700, Prupe.1G421500, Prupe.8G119100, Prupe.3G036300, Prupe.6G220900, Prupe.3G065800, Prupe.4G001300, Prupe.3G150100, Prupe.7G006000, Prupe.7G007500, Prupe.2G231400, Prupe.5G163200, Prupe.1G488400

Targets with a motif in a conserved element (257):
Prupe.1G009500, Prupe.1G025500, Prupe.1G062300, Prupe.1G078100, Prupe.1G085700, Prupe.1G101900, Prupe.1G117900, Prupe.1G137600, Prupe.1G144200, Prupe.1G148000, Prupe.1G151100, Prupe.1G173900, Prupe.1G185400, Prupe.1G210100, Prupe.1G210500, Prupe.1G216500, Prupe.1G240100, Prupe.1G249600, Prupe.1G272600, Prupe.1G297200, Prupe.1G300700, Prupe.1G303100, Prupe.1G318300, Prupe.1G326300, Prupe.1G328300,
Prupe.1G344700, Prupe.1G358600, Prupe.1G366500, Prupe.1G366600, Prupe.1G368300, Prupe.1G369600, Prupe.1G370800, Prupe.1G373700, Prupe.1G381800, Prupe.1G423900, Prupe.1G429500, Prupe.1G457200, Prupe.1G478100, Prupe.1G478200, Prupe.1G479100, Prupe.1G479200, Prupe.1G542600, Prupe.2G003200, Prupe.2G057300, Prupe.2G073100, Prupe.2G080600, Prupe.2G093800, Prupe.2G118100, Prupe.2G119000, Prupe.2G120100,
Prupe.2G121200, Prupe.2G129900, Prupe.2G136600, Prupe.2G205200, Prupe.2G209000, Prupe.2G213900, Prupe.2G214000, Prupe.2G228300, Prupe.2G231900, Prupe.2G235500, Prupe.2G254100, Prupe.2G256500, Prupe.2G260900, Prupe.2G265200, Prupe.2G269200, Prupe.2G269800, Prupe.2G270700, Prupe.2G272100, Prupe.2G283300, Prupe.2G286300, Prupe.2G311800, Prupe.2G323000, Prupe.2G326300, Prupe.2G327200, Prupe.3G002700,
Prupe.3G010600, Prupe.3G017700, Prupe.3G021700, Prupe.3G036000, Prupe.3G043600, Prupe.3G069400, Prupe.3G087100, Prupe.3G114400, Prupe.3G122300, Prupe.3G126800, Prupe.3G147100, Prupe.3G149200, Prupe.3G187000, Prupe.3G195900, Prupe.3G198800, Prupe.3G199600, Prupe.3G215000, Prupe.3G228500, Prupe.3G235900, Prupe.3G247100, Prupe.3G247400, Prupe.3G248800, Prupe.3G251900, Prupe.3G255600, Prupe.3G265200,
Prupe.3G278200, Prupe.3G293900, Prupe.3G313900, Prupe.4G012700, Prupe.4G023000, Prupe.4G023300, Prupe.4G029600, Prupe.4G043700, Prupe.4G048700, Prupe.4G053400, Prupe.4G055100, Prupe.4G058300, Prupe.4G065900, Prupe.4G068500, Prupe.4G085800, Prupe.4G100300, Prupe.4G101500, Prupe.4G126700, Prupe.4G137900, Prupe.4G147900, Prupe.4G164700, Prupe.4G165200, Prupe.4G174700, Prupe.4G177000, Prupe.4G182900,
Prupe.4G191000, Prupe.4G197600, Prupe.4G202200, Prupe.4G211600, Prupe.4G211700, Prupe.4G220500, Prupe.4G250300, Prupe.4G263300, Prupe.4G266700, Prupe.4G271000, Prupe.4G276700, Prupe.4G285400, Prupe.5G000300, Prupe.5G007600, Prupe.5G009100, Prupe.5G013800, Prupe.5G050300, Prupe.5G050600, Prupe.5G062500, Prupe.5G075200, Prupe.5G114100, Prupe.5G132700, Prupe.5G143700, Prupe.5G152500, Prupe.5G159600,
Prupe.5G162100, Prupe.5G185700, Prupe.5G190100, Prupe.5G190900, Prupe.5G191200, Prupe.5G197500, Prupe.5G210500, Prupe.5G212200, Prupe.5G215000, Prupe.5G233800, Prupe.5G239000, Prupe.5G241100, Prupe.5G243300, Prupe.5G244900, Prupe.6G000100, Prupe.6G001300, Prupe.6G023500, Prupe.6G028900, Prupe.6G050500, Prupe.6G071800, Prupe.6G078700, Prupe.6G094100, Prupe.6G101800, Prupe.6G104300, Prupe.6G116300,
Prupe.6G124900, Prupe.6G148600, Prupe.6G161200, Prupe.6G182400, Prupe.6G227600, Prupe.6G232600, Prupe.6G234700, Prupe.6G236800, Prupe.6G242600, Prupe.6G245100, Prupe.6G245200, Prupe.6G249100, Prupe.6G250000, Prupe.6G255000, Prupe.6G260300, Prupe.6G268300, Prupe.6G326300, Prupe.6G326600, Prupe.6G337600, Prupe.6G337700, Prupe.6G339800, Prupe.6G340100, Prupe.6G350300, Prupe.6G355300, Prupe.6G356600,
Prupe.6G363500, Prupe.7G024500, Prupe.7G039300, Prupe.7G044100, Prupe.7G058800, Prupe.7G059700, Prupe.7G068100, Prupe.7G069800, Prupe.7G082100, Prupe.7G083300, Prupe.7G085600, Prupe.7G097300, Prupe.7G109100, Prupe.7G111000, Prupe.7G121700, Prupe.7G133200, Prupe.7G135000, Prupe.7G140600, Prupe.7G142500, Prupe.7G145200, Prupe.7G154700, Prupe.7G166500, Prupe.7G173600, Prupe.7G191500, Prupe.7G223200,
Prupe.7G246800, Prupe.7G248400, Prupe.7G251600, Prupe.7G252100, Prupe.7G257400, Prupe.7G268300, Prupe.7G270100, Prupe.8G002500, Prupe.8G016300, Prupe.8G018000, Prupe.8G026900, Prupe.8G066900, Prupe.8G085500, Prupe.8G091900, Prupe.8G095700, Prupe.8G172400, Prupe.8G179900, Prupe.8G183300, Prupe.8G191500, Prupe.8G197800, Prupe.8G199000, Prupe.8G216500, Prupe.8G216800, Prupe.8G224900, Prupe.8G249100,
Prupe.8G250500, Prupe.8G258500, Prupe.8G261600, Prupe.8G263100, Prupe.8G266900, Prupe.8G268800, Prupe.8G270700
